# Vesicle trafficking > Golgi-ER retrograde trafficking > Coat protein I (COPI) coatomer machinery > coat protein complex > subunit epsilon

Organism: Sorghum bicolor
Source: MapMan bin assignment (PLAZA 5.0)

Genes assigned to this bin (2):
- LOC8072329 (coatomer subunit epsilon-1)
- LOC8079570 (coatomer subunit epsilon-2)

Identifier: 22.2.1.1.3
Parent bin: Vesicle trafficking > Golgi-ER retrograde trafficking > Coat protein I (COPI) coatomer machinery > coat protein complex
